Organism: Trabulsiella guamensis ATCC 49490. Proteins placed by automatic annotation (unreviewed entries).

Sub-pathway: betaine from betaine aldehyde
Step 1 of 1: betaine-aldehyde dehydrogenase (EC 1.2.1.8); choline dehydrogenase (EC 1.1.99.1). Genes: betA (GTGU_03302, A0A085A0R0)
  betaine aldehyde + NAD(+) + H2O = glycine betaine + NADH + 2 H(+) [RHEA:15305]
  choline + A = betaine aldehyde + AH2 [RHEA:17433]
Step 1 of 1: betaine-aldehyde dehydrogenase (EC 1.2.1.8). Genes: betB (GTGU_03303, A0A085A0R1)
  betaine aldehyde + NAD(+) + H2O = glycine betaine + NADH + 2 H(+) [RHEA:15305]
  betaine aldehyde + NADP(+) + H2O = glycine betaine + NADPH + 2 H(+) [RHEA:30067]

Not placed at a step:
Other members. Genes: betI (GTGU_03304, A0A085A0R2)

Pathway: betaine biosynthesis via choline pathway (amine and polyamine biosynthesis) in Trabulsiella guamensis ATCC 49490.
